MapMan bin: Lipid metabolism
Species: Fragaria vesca
Database: MapMan bin assignment (PLAZA 5.0)
Identifier: 5
Child terms with annotated genes: Lipid metabolism > fatty acid biosynthesis (126); Lipid metabolism > glycerolipid biosynthesis (76); Lipid metabolism > galactolipid and sulfolipid biosynthesis (11); Lipid metabolism > sphingolipid biosynthesis (32); Lipid metabolism > phytosterol biosynthesis (29); Lipid metabolism > lipid A biosynthesis (6); Lipid metabolism > lipid degradation (128); Lipid metabolism > lipid trafficking (37); Lipid metabolism > lipid droplet-associated activities (29)

Lipid metabolism > fatty acid biosynthesis (126):
- FvH4_1g01030
- FvH4_1g04020
- FvH4_1g04250
- FvH4_1g04480
- FvH4_1g06000
- FvH4_1g09200
- FvH4_1g14100
- FvH4_1g19690
- FvH4_1g21430
- FvH4_1g29800
- FvH4_2g03100
- FvH4_2g08940
- FvH4_2g12130
- FvH4_2g12940
- FvH4_2g14690
- FvH4_2g18600
- FvH4_2g19040
- FvH4_2g29750
- FvH4_2g35330
- FvH4_2g36990
- FvH4_2g37250
- FvH4_2g39730
- FvH4_2g40350
- FvH4_3g00350
- FvH4_3g00380
- FvH4_3g01470
- FvH4_3g05390
- FvH4_3g05870
- FvH4_3g14020
- FvH4_3g15590
- FvH4_3g22391
- FvH4_3g22400
- FvH4_3g27250
- FvH4_3g28040
- FvH4_3g28050
- FvH4_3g33270
- FvH4_3g34120
- FvH4_3g34690
- FvH4_3g38780
- FvH4_3g39690
- FvH4_3g44170
- FvH4_3g44270
- FvH4_3g45500
- FvH4_4g00670
- FvH4_4g01820
- FvH4_4g01980
- FvH4_4g03630
- FvH4_4g06120
- FvH4_4g10110
- FvH4_4g11630
- FvH4_4g11974
- FvH4_4g13140
- FvH4_4g13151
- FvH4_4g13360
- FvH4_4g13840
- FvH4_4g17070
- FvH4_4g19440
- FvH4_4g19740
- FvH4_4g21220
- FvH4_4g24340
- FvH4_4g24990
- FvH4_4g25000
- FvH4_4g25020
- FvH4_4g25030
- FvH4_4g25040
- FvH4_4g25041
- FvH4_4g25043
- FvH4_4g25050
- FvH4_4g27420
- FvH4_4g27580
- FvH4_4g29701
- FvH4_4g32950
- FvH4_5g00250
- FvH4_5g07370
- FvH4_5g07680
- FvH4_5g07810
- FvH4_5g08660
- FvH4_5g09190
- FvH4_5g11700
- FvH4_5g21480
- FvH4_5g28372
- FvH4_5g29330
- FvH4_5g29630
- FvH4_5g34260
- FvH4_5g34840
- FvH4_5g34850
- FvH4_5g38000
- FvH4_6g00080
- FvH4_6g00220
- FvH4_6g04190
- FvH4_6g11310
- FvH4_6g12150
- FvH4_6g19140
- FvH4_6g22400
- FvH4_6g22440
- FvH4_6g29730
- FvH4_6g30310
- FvH4_6g31860
- FvH4_6g32330
- FvH4_6g35220
- FvH4_6g40770
- FvH4_6g41780
- FvH4_6g41830
- FvH4_6g42131
- FvH4_6g42140
- FvH4_6g42171
- FvH4_6g42311
- FvH4_6g42312
- FvH4_6g43640
- FvH4_6g47090
- FvH4_6g54480
- FvH4_7g04450
- FvH4_7g08760
- FvH4_7g13820
- FvH4_7g17290
- FvH4_7g17440
- FvH4_7g17470
- FvH4_7g17660
- FvH4_7g20910
- FvH4_7g22400
- FvH4_7g24580
- FvH4_7g24590
- FvH4_7g25371
- FvH4_7g28500
- FvH4_7g30750
- FvH4_7g32530

Lipid metabolism > glycerolipid biosynthesis (76):
FvH4_1g00880 FvH4_1g03540 FvH4_1g06520 FvH4_1g07100 FvH4_1g07910 FvH4_1g08180 FvH4_1g09760 FvH4_1g09860 FvH4_1g12790 FvH4_1g21670 FvH4_1g25600 FvH4_1g26000 FvH4_1g26880 FvH4_1g29940 FvH4_2g08140 FvH4_2g12980 FvH4_2g14160 FvH4_2g16380 FvH4_2g16451 FvH4_2g31430 FvH4_2g32070 FvH4_2g39100 FvH4_2g40130 FvH4_2g40310 FvH4_3g01060
FvH4_3g02430 FvH4_3g12780 FvH4_3g21140 FvH4_3g30050 FvH4_3g43090 FvH4_4g06460 FvH4_4g08400 FvH4_4g21650 FvH4_4g26430 FvH4_4g26640 FvH4_4g26641 FvH4_4g28600 FvH4_4g35510 FvH4_5g00170 FvH4_5g01510 FvH4_5g07960 FvH4_5g14210 FvH4_5g16740 FvH4_5g17300 FvH4_5g19150 FvH4_5g19640 FvH4_5g23060 FvH4_5g27680 FvH4_5g30530 FvH4_5g31700
FvH4_5g38280 FvH4_6g09110 FvH4_6g11850 FvH4_6g15490 FvH4_6g22261 FvH4_6g23240 FvH4_6g24491 FvH4_6g24492 FvH4_6g28630 FvH4_6g29230 FvH4_6g29670 FvH4_6g33030 FvH4_6g38130 FvH4_6g38270 FvH4_6g39470 FvH4_6g44410 FvH4_6g49610 FvH4_7g02020 FvH4_7g02190 FvH4_7g03960 FvH4_7g11110 FvH4_7g12710 FvH4_7g14440 FvH4_7g20600 FvH4_7g22870
FvH4_7g25990

Lipid metabolism > galactolipid and sulfolipid biosynthesis (11):
FvH4_1g02220, FvH4_1g21680, FvH4_2g31750, FvH4_2g34540, FvH4_2g41310, FvH4_4g20710, FvH4_6g11930, FvH4_6g14720, FvH4_6g20320, FvH4_7g13530, FvH4_7g24830

Lipid metabolism > sphingolipid biosynthesis (32):
- FvH4_1g06110
- FvH4_1g29340
- FvH4_2g06020
- FvH4_2g12700
- FvH4_2g31760
- FvH4_2g33970
- FvH4_3g04930
- FvH4_3g09960
- FvH4_3g10720
- FvH4_3g10760
- FvH4_3g10770
- FvH4_3g10780
- FvH4_3g37390
- FvH4_3g38980
- FvH4_4g14820
- FvH4_4g27590
- FvH4_4g28710
- FvH4_4g31451
- FvH4_4g37380
- FvH4_5g00540
- FvH4_5g11390
- FvH4_5g13070
- FvH4_6g01530
- FvH4_6g12480
- FvH4_6g21550
- FvH4_6g54160
- FvH4_7g07030
- FvH4_7g15550
- FvH4_7g15570
- FvH4_7g17010
- FvH4_7g24130
- FvH4_7g27040

Lipid metabolism > phytosterol biosynthesis (29):
FvH4_1g25220, FvH4_1g26010, FvH4_2g03000, FvH4_2g09840, FvH4_2g09880, FvH4_2g13560, FvH4_2g19510, FvH4_2g20890, FvH4_2g26170, FvH4_2g36970, FvH4_2g37920, FvH4_3g00990, FvH4_3g00991, FvH4_3g01000, FvH4_3g05750, FvH4_3g37020, FvH4_4g13260, FvH4_4g22210, FvH4_4g22540, FvH4_4g36730, FvH4_5g00810, FvH4_5g07950, FvH4_5g29191, FvH4_6g17830, FvH4_6g37020,
FvH4_6g44520, FvH4_7g01390, FvH4_7g01920, FvH4_7g11850

Lipid metabolism > lipid A biosynthesis (6):
- FvH4_1g22100
- FvH4_3g02730
- FvH4_4g33550
- FvH4_6g17520
- FvH4_3g19730
- FvH4_6g41870

Lipid metabolism > lipid degradation (128):
- FvH4_2g37900
- FvH4_2g05050
- FvH4_1g04350
- FvH4_1g06460
- FvH4_3g12490
- FvH4_2g19500
- FvH4_6g36190
- FvH4_3g05570
- FvH4_2g37800
- FvH4_6g22261
- FvH4_2g34690
- FvH4_1g15780
- FvH4_1g15800
- FvH4_6g43440
- FvH4_6g27580
- FvH4_6g25040
- FvH4_7g02190
- FvH4_6g24492
- FvH4_3g27850
- FvH4_5g07710
- FvH4_6g29920
- FvH4_1g21250
- FvH4_3g04090
- FvH4_2g22680
- FvH4_5g03230
- FvH4_3g38460
- FvH4_2g22500
- FvH4_4g27260
- FvH4_6g41950
- FvH4_5g08480
- FvH4_6g11280
- FvH4_7g21971
- FvH4_4g03200
- FvH4_4g00310
- FvH4_4g08210
- FvH4_4g15110
- FvH4_5g16130
- FvH4_3g04960
- FvH4_3g04590
- FvH4_5g01290
- FvH4_6g06940
- FvH4_2g29120
- FvH4_7g18820
- FvH4_3g37680
- FvH4_4g18500
- FvH4_1g03170
- FvH4_3g14740
- FvH4_6g15830
- FvH4_7g19660
- FvH4_3g02460
- FvH4_1g15590
- FvH4_4g06380
- FvH4_6g37750
- FvH4_1g11110
- FvH4_2g34700
- FvH4_7g10210
- FvH4_2g14990
- FvH4_1g16103
- FvH4_6g24491
- FvH4_2g34770
- FvH4_3g11650
- FvH4_1g16101
- FvH4_4g15700
- FvH4_6g47690
- FvH4_2g34800
- FvH4_5g03472
- FvH4_3g08010
- FvH4_4g27270
- FvH4_5g01274
- FvH4_1g06930
- FvH4_7g07140
- FvH4_7g16230
- FvH4_2g34810
- FvH4_4g24280
- FvH4_4g27160
- FvH4_2g35070
- FvH4_4g19360
- FvH4_6g29330
- FvH4_5g39470
- FvH4_4g04171
- FvH4_6g41960
- FvH4_4g18810
- FvH4_6g10421
- FvH4_2g23520
- FvH4_1g11000
- FvH4_5g19760
- FvH4_4g27130
- FvH4_3g29780
- FvH4_4g18700
- FvH4_5g29680
- FvH4_5g19750
- FvH4_6g41951
- FvH4_2g34754
- FvH4_2g34780
- FvH4_6g33140
- FvH4_2g25730
- FvH4_7g32360
- FvH4_6g36220
- FvH4_2g34290
- FvH4_5g01270
- FvH4_1g15580
- FvH4_3g01070
- FvH4_1g16102
- FvH4_1g18690
- FvH4_4g23470
- FvH4_6g43190
- FvH4_5g39140
- FvH4_7g12760
- FvH4_7g02020
- FvH4_2g34811
- FvH4_6g41980
- FvH4_6g29340
- FvH4_1g11020
- FvH4_2g02490
- FvH4_6g05910
- FvH4_1g25210
- FvH4_4g11680
- FvH4_2g34750
- FvH4_5g03440
- FvH4_6g26900
- FvH4_5g19980
- FvH4_7g20970
- FvH4_4g23150
- FvH4_4g24290
- FvH4_1g16104
- FvH4_3g25850
- FvH4_4g00440
- FvH4_6g53200

Lipid metabolism > lipid trafficking (37):
FvH4_7g12800, FvH4_1g25840, FvH4_6g34000, FvH4_7g08780, FvH4_3g36500, FvH4_5g15280, FvH4_5g12920, FvH4_2g01300, FvH4_5g17010, FvH4_5g29681, FvH4_6g00670, FvH4_7g33590, FvH4_7g33592, FvH4_3g33610, FvH4_4g35440, FvH4_2g26850, FvH4_6g16032, FvH4_4g21580, FvH4_6g09700, FvH4_6g09820, FvH4_2g38220, FvH4_3g05160, FvH4_6g13550, FvH4_7g19180, FvH4_6g50810,
FvH4_3g16560, FvH4_3g14090, FvH4_7g19170, FvH4_4g28450, FvH4_1g23450, FvH4_3g22450, FvH4_6g40470, FvH4_7g05080, FvH4_2g33370, FvH4_3g11830, FvH4_1g27280, FvH4_7g33593

Lipid metabolism > lipid droplet-associated activities (29):
FvH4_3g06760, FvH4_4g08648, FvH4_2g06270, FvH4_5g33170, FvH4_3g07070, FvH4_2g35151, FvH4_4g33760, FvH4_3g41901, FvH4_3g17960, FvH4_4g04450, FvH4_4g23780, FvH4_1g28640, FvH4_6g06530, FvH4_5g05960, FvH4_4g23790, FvH4_5g08730, FvH4_5g12770, FvH4_6g00490, FvH4_6g08010, FvH4_7g26900, FvH4_2g25450, FvH4_3g15571, FvH4_1g23500, FvH4_5g08690, FvH4_2g35170,
FvH4_2g35160, FvH4_6g01660, FvH4_6g51310, FvH4_6g12600
